# Base excision repair - Macrococcus animalis
KEGG pathway manm03410
Organism: Macrococcus animalis (Prokaryotes > Bacteria > Bacilli > Macrococcus)
The steps and any description are KEGG's general ones. This genome's genes are matched to them by orthology.
Only part of this genome's gene assignments is listed here.
Class: Genetic Information Processing > Replication and repair

Genes:
- ligA (ACMGE9_08835): DNA ligase (NAD+) [K01972; EC 6.5.1.2]
- polA (ACMGE9_10605): DNA polymerase I [K02335; EC 2.7.7.7]
- mutY (ACMGE9_09115): A/G-specific adenine glycosylase [K03575; EC 3.2.2.31]
- recJ (ACMGE9_11150): single-stranded-DNA-specific exonuclease [K07462; EC 3.1.-.-]
- mutM (ACMGE9_10610): formamidopyrimidine-DNA glycosylase [K10563; EC 3.2.2.23, 4.2.99.18]
- nth (ACMGE9_12280): endonuclease III [K10773; EC 3.2.2.-, 4.2.99.18]
